Clusters of the STRING functional association network
Organism: Ruminococcus flavefaciens
Each line gives the genes, then the name.

rnfB, rnfA, rnfE, SFW14288.1, rnfD, rnfC, SFW15423.1, SFW15436.1, SFW15447.1, SFW15460.1, SFW15504.1, SFW16336.1, SFW16347.1, SFW16358.1, SFW45376.1 -> Electron transport, and Rnf-Nqr subunit, membrane protein
rnfB, rnfA, rnfE, SFW14288.1, rnfD, rnfC, SFW16336.1, SFW16347.1, SFW16358.1, SFW45376.1 -> Electron transport, and Rnf-Nqr subunit, membrane protein
rnfB, rnfE, SFW14288.1, rnfD, rnfC -> Electron transport
rpmI, rplT, rplS, rplI, rplK, rplA, rplU, rpmA, rplL, rpsF, rpsR -> Structural constituent of ribosome
SFW15423.1, SFW15436.1, SFW15447.1, SFW15460.1, SFW15504.1 -> Mixed, incl. ApbE family, and Prenyltransferase activity
rplS, rplK, rplA, rplU, rpmA, rplL -> Mixed, incl. Large ribosomal subunit rRNA binding, and Translation regulation
SFW49588.1, eno, glgA, SFW53711.1, SFW53789.1, serC, SFW53826.1, glgA-2, SFW54295.1, glgC, glgB, SFW10741.1, SFW11041.1, SFW11143.1, SFW13078.1, pfp, gpmI, tpiA, pgk, glmS, pfkA, SFW16368.1, SFW19263.1, SFW19631.1, SFW19662.1, SFW19677.1, SFW19730.1, SFW20524.1, SFW21532.1, SFW21716.1, SFW28692.1, glmM, SFW30874.1, pgi, SFW34440.1, SFW34452.1, SFW34461.1, SFW34472.1, SFW34484.1, glmM-2, SFW37367.1, SFW37381.1, SFW37479.1, SFW37493.1, glmU, SFW40535.1, SFW40546.1, SFW41197.1, SFW41207.1, SFW41426.1, SFW42144.1, SFW42766.1, SFW43652.1, pfkA-2, SFW45411.1, fbp, SFW48934.1 -> Mixed, incl. Pentose phosphate pathway, and Starch and sucrose metabolism
SFW49588.1, eno, SFW53711.1, SFW53789.1, serC, SFW53826.1, SFW11041.1, SFW11143.1, SFW13078.1, pfp, gpmI, tpiA, pgk, glmS, pfkA, SFW16368.1, SFW19263.1, SFW19631.1, SFW19662.1, SFW19677.1, SFW19730.1, SFW20524.1, SFW21532.1, SFW21716.1, SFW28692.1, glmM, SFW30874.1, pgi, SFW34440.1, SFW34452.1, SFW34461.1, SFW34472.1, SFW34484.1, glmM-2, SFW37381.1, glmU, SFW41197.1, SFW41207.1, SFW41426.1, SFW42766.1, pfkA-2, SFW45411.1, fbp -> Mixed, incl. Pentose phosphate pathway, and Phosphotransferase system (PTS)
SFW49588.1, eno, SFW53711.1, SFW11041.1, SFW11143.1, pfp, tpiA, pgk, glmS, pfkA, SFW16368.1, SFW19263.1, SFW19631.1, SFW19662.1, SFW19677.1, SFW19730.1, SFW20524.1, SFW21532.1, SFW21716.1, SFW28692.1, glmM, SFW30874.1, pgi, SFW34440.1, SFW34452.1, SFW34461.1, SFW34472.1, SFW34484.1, glmM-2, SFW37381.1, glmU, SFW41197.1, SFW41207.1, SFW41426.1, SFW42766.1, pfkA-2, SFW45411.1, fbp -> Mixed, incl. Pentose phosphate pathway, and Phosphotransferase system (PTS)
SFW49588.1, eno, SFW11041.1, SFW11143.1, pfp, tpiA, pgk, glmS, pfkA, SFW16368.1, SFW19263.1, SFW19662.1, SFW19677.1, SFW19730.1, SFW20524.1, SFW21532.1, SFW21716.1, glmM, pgi, glmM-2, SFW37381.1, glmU, SFW41197.1, SFW41207.1, SFW41426.1, SFW42766.1, pfkA-2, SFW45411.1, fbp -> Mixed, incl. Pentose phosphate pathway, and Glycolysis
eno, SFW11143.1, pfp, tpiA, pgk, pfkA, SFW16368.1, SFW19263.1, SFW19662.1, SFW19677.1, SFW19730.1, SFW20524.1, SFW21532.1, SFW21716.1, pgi, SFW37381.1, SFW41197.1, SFW41207.1, SFW41426.1, SFW42766.1, pfkA-2, SFW45411.1, fbp -> Pentose phosphate pathway, and Glycolysis
eno, SFW11143.1, pfp, tpiA, pgk, pfkA, SFW16368.1, SFW19263.1, SFW19730.1, SFW21532.1, pgi, SFW41197.1, SFW41207.1, SFW41426.1, SFW42766.1, pfkA-2, SFW45411.1, fbp -> Pentose phosphate pathway, and Glycolysis
eno, tpiA, pgk, SFW16368.1, SFW19263.1, SFW19730.1, pgi, SFW41197.1, SFW41207.1, SFW42766.1, SFW45411.1 -> Glycolysis, and Pentose phosphate pathway
eno, tpiA, pgk, SFW19730.1, SFW42766.1 -> Glycolysis, and Oxidoreductase activity, acting on the aldehyde or oxo group of donors, NAD or NADP as acceptor
SFW11143.1, pfp, pfkA, SFW21532.1, SFW41426.1, pfkA-2, fbp -> Phosphofructokinase, and Lactose metabolic process
SFW19662.1, SFW19677.1, SFW20524.1, SFW21716.1, SFW37381.1 -> Galactose metabolic process, and ROK family
SFW49588.1, SFW11041.1, glmS, glmM, glmM-2, glmU -> Mixed, incl. Phosphoglucosamine mutase activity, and SIS domain superfamily
SFW53711.1, SFW28692.1, SFW34440.1, SFW34452.1, SFW34461.1, SFW34472.1, SFW34484.1 -> Import across plasma membrane, and tagatose-6-phosphate kinase activity
SFW53789.1, serC, SFW53826.1, SFW13078.1, gpmI -> L-serine biosynthetic process, and Histidine phosphatase superfamily
glgA, glgA-2, SFW54295.1, glgC, glgB, SFW10741.1, SFW37479.1, SFW37493.1, SFW40535.1, SFW40546.1, SFW48934.1 -> Glycogen metabolic process, and Carbohydrate phosphorylase
glgA, glgB, SFW37493.1, SFW40535.1, SFW40546.1 -> Glycosyl hydrolase, family 13, catalytic domain, and Starch synthase activity
glgA-2, SFW54295.1, glgC, SFW37479.1, SFW48934.1 -> Glycogen metabolic process
SFW52019.1, xylA, SFW27591.1, SFW28348.1, SFW28372.1, SFW28387.1, SFW28402.1, SFW28413.1, SFW28421.1, SFW28433.1, SFW28447.1, xylB, SFW46042.1, SFW46052.1, SFW46065.1 -> Mixed, incl. Pentose and glucuronate interconversions, and Branched-chain amino acid transport system / permease component
SFW52019.1, SFW28372.1, SFW28387.1, SFW28402.1, SFW28413.1 -> Branched-chain amino acid transport system / permease component, and Periplasmic binding protein domain
xylA, SFW28348.1, SFW28421.1, SFW28433.1, SFW28447.1, xylB -> Pentose and glucuronate interconversions
SFW49789.1, SFW49798.1, SFW50383.1, SFW50394.1, iscS, SFW50496.1, SFW51749.1, SFW51758.1, SFW51875.1, SFW51887.1, SFW52232.1, SFW53443.1, SFW10734.1, SFW10885.1, SFW10994.1, SFW10999.1, SFW11005.1, SFW11012.1, SFW11023.1, thiC, SFW11917.1, SFW11931.1, SFW12318.1, SFW14369.1, SFW14386.1, SFW23141.1, truA, SFW34033.1, SFW34041.1, SFW34050.1, SFW34062.1, SFW34072.1, SFW34082.1, SFW40287.1, SFW43027.1, thiI, SFW43743.1, SFW48741.1 -> Mixed, incl. Thiamine metabolism, and Sulfur relay system
SFW49789.1, SFW49798.1, SFW50383.1, SFW50394.1, iscS, SFW50496.1, SFW51749.1, SFW51758.1, SFW51875.1, SFW51887.1, SFW52232.1, SFW53443.1, thiC, SFW11917.1, SFW11931.1, SFW14369.1, SFW14386.1, SFW23141.1, truA, SFW34033.1, SFW34041.1, SFW34050.1, SFW34062.1, SFW34072.1, SFW34082.1, SFW40287.1, SFW43027.1, thiI, SFW48741.1 -> Mixed, incl. Thiamine metabolism, and Sulfur relay system
SFW51749.1, SFW51758.1, SFW51875.1, SFW51887.1, SFW52232.1, SFW53443.1, thiC, SFW11917.1, SFW11931.1, SFW14369.1, SFW14386.1, SFW23141.1, truA, SFW34033.1, SFW34041.1, SFW34050.1, SFW34062.1, SFW34072.1, SFW34082.1 -> Mixed, incl. Thiamine biosynthetic process, and Rhodanese-like domain
SFW51875.1, thiC, SFW11931.1, SFW34033.1, SFW34050.1, SFW34072.1, SFW34082.1 -> Thiamine diphosphate metabolic process, and Pyridoxamine kinase/Phosphomethylpyrimidine kinase
SFW51749.1, SFW51758.1, SFW51887.1, SFW52232.1, SFW53443.1, SFW23141.1, truA -> Mixed, incl. Rhodanese-like domain, and tRNA pseudouridine synthesis
SFW49789.1, SFW49798.1, SFW50383.1, SFW50394.1, iscS, SFW50496.1, SFW40287.1, SFW43027.1, thiI, SFW48741.1 -> Iron-sulfur cluster assembly, and THUMP domain
iscS, SFW50496.1, SFW40287.1, SFW43027.1, thiI -> Cysteine desulfurase, and THUMP domain
SFW10734.1, SFW10999.1, SFW11005.1, SFW11012.1, SFW11023.1 -> Mixed, incl. Protoporphyrinogen IX metabolic process, and Inosine triphosphate pyrophosphatase-like
SFW49431.1, SFW10816.1, SFW10825.1, SFW11129.1, SFW11138.1, SFW11148.1, speD, SFW19853.1, SFW19865.1, speE, SFW19895.1, SFW19907.1, SFW19922.1, SFW19934.1, SFW19945.1, SFW19961.1, SFW19976.1, SFW19993.1, SFW20005.1, SFW20655.1, SFW20710.1, lepA, SFW20749.1, SFW20760.1, SFW20772.1, SFW20783.1, SFW20795.1, SFW20804.1, SFW20816.1, SFW27438.1, tsaD, SFW28523.1, SFW28543.1, SFW28586.1, SFW28598.1, SFW34365.1, SFW34758.1 -> Mixed, incl. N-acetyltransferase activity, and Polyamine metabolic process
rpmH, rpsU, rpmB, rpsT, rpmE -> L28p-like, and Structural constituent of ribosome
SFW49431.1, SFW10825.1, speD, SFW19853.1, SFW19865.1, speE, SFW19895.1, SFW19907.1, SFW19922.1, SFW19934.1, SFW19945.1, SFW19961.1, SFW19976.1, SFW19993.1, SFW20005.1, SFW20655.1, SFW20710.1, lepA, SFW20749.1, SFW20760.1, SFW20772.1, SFW20783.1, SFW20795.1, SFW20804.1, SFW20816.1, SFW27438.1, SFW34758.1 -> Mixed, incl. Polyamine metabolic process, and N-acetyltransferase activity
SFW49431.1, speD, SFW19853.1, speE, SFW19895.1, SFW19907.1, SFW19922.1, SFW19934.1, SFW19945.1, SFW19961.1, SFW19976.1, SFW19993.1, SFW20005.1, SFW27438.1, SFW34758.1 -> Mixed, incl. Polyamine metabolic process, and Protein of unknown function (DUF3592)
SFW19945.1, SFW19961.1, SFW19976.1, SFW19993.1, SFW20005.1 -> Polyamine metabolic process, and Peptidyl-proline modification
SFW49431.1, speD, SFW19853.1, speE, SFW19895.1, SFW27438.1, SFW34758.1 -> Polyamine biosynthesis, and Acetyltransferase (GNAT) domain
lepA, SFW20749.1, SFW20760.1, SFW20772.1, SFW20783.1, SFW20795.1, SFW20804.1, SFW20816.1 -> Mixed, incl. AraC-like ligand binding domain, and Negative regulation of sporulation
